Organism: Erigeron canadensis
Source: MapMan bin assignment (PLAZA 5.0)

Genes assigned to this bin (1):
- ECA232G1750

MapMan bin: RNA processing > mRNA silencing > miRNA pathway > HYL1-interacting scaffold factor (CARP9)
Identifier: 16.9.2.4
Parent bin: RNA processing > mRNA silencing > miRNA pathway
